beta-Alanine metabolism - Bidens hawaiensis
KEGG pathway bhw00410
Organism: Bidens hawaiensis (Eukaryotes > Plants > Eudicots > Daisy family)
Derived from the reference map by orthology, which does not show that the pathway is active here.
Only part of this genome's gene assignments is listed here.
Class: Metabolism > Metabolism of other amino acids

## Reactions
* Propanoyl-CoA <=> Propenoyl-CoA. Propanoyl-CoA + Oxygen <=> Propenoyl-CoA + Hydrogen peroxide (R12356, EC 1.3.3.6). Catalysed by acyl-CoA oxidase: 143596285, 143617073, 143620552.
* Propenoyl-CoA <=> 3-Hydroxypropionyl-CoA. 3-Hydroxypropionyl-CoA <=> Propenoyl-CoA + H2O (R03045, EC 4.2.1.17). Catalysed by enoyl-CoA hydratase: 143573218.
* 3-Hydroxypropionyl-CoA <=> 3-Hydroxypropanoate. 3-Hydroxypropanoate + CoA <=> 3-Hydroxypropionyl-CoA + H2O (R03158, EC 3.1.2.4). Catalysed by 3-hydroxyisobutyryl-CoA hydrolase: 143543747, 143544396, 143544715, 143546926, 143553979, 143557795, 143568380, 143571574, 143575225, 143585233, 143586095, 143592942, 143594631, 143595751, 143599080, 143621168, 143631347.
* L-Aspartate => beta-Alanine. L-Aspartate <=> beta-Alanine + CO2 (R00489, EC 4.1.1.15). Catalysed by glutamate decarboxylase: 143554512.
* Malonyl-CoA => Acetyl-CoA. Malonyl-CoA <=> Acetyl-CoA + CO2 (R00233, EC 4.1.1.9). Catalysed by malonyl-CoA decarboxylase: 143531379.
* Spermine => Spermidine + 3-Aminopropanal. Spermine + Oxygen + H2O <=> Spermidine + 3-Aminopropanal + Hydrogen peroxide (R09076, EC 1.5.3.16). Catalysed by polyamine oxidase: 143552980.
* 3-Aminopropanal => beta-Alanine. 3-Aminopropanal + NAD+ + H2O <=> beta-Alanine + NADH + H+ (R00904, EC 1.2.1.3). Catalysed by aldehyde dehydrogenase family 7 member A1: 143617587.
* Spermidine => 1,3-Diaminopropane + 4-Aminobutyraldehyde. Spermidine + Oxygen + H2O <=> 1,3-Diaminopropane + 4-Aminobutyraldehyde + Hydrogen peroxide (R01914, EC 1.5.3.14). Catalysed by polyamine oxidase: 143552980.
* 4-Aminobutyraldehyde => 4-Aminobutanoate. 4-Aminobutyraldehyde + NAD+ + H2O <=> 4-Aminobutanoate + NADH + H+ (R02549, EC 1.2.1.3). Catalysed by aldehyde dehydrogenase family 7 member A1: 143617587.
* 1,3-Diaminopropane => 3-Aminopropanal. 1,3-Diaminopropane + Oxygen + H2O <=> 3-Aminopropanal + Ammonia + Hydrogen peroxide (R03139, EC 1.4.3.21). Catalysed by primary-amine oxidase: 143595059.
